A KEGG organism pathway
Organism: Methyloceanibacter caenitepidi (Prokaryotes > Bacteria > Alphaproteobacteria > Methyloceanibacter)
Projected from a reference pathway through KEGG orthologs, so not all of it need apply to this organism.
Only part of this genome's gene assignments is listed here.

Reactions:
Cholesterol => Cholest-4-en-3-one. Cholesterol + Oxygen <=> Cholest-4-en-3-one + Hydrogen peroxide (R01459, EC 1.1.3.6). Catalysed by cholesterol oxidase: GL4_0515.

This pathway is Steroid degradation - Methyloceanibacter caenitepidi.
KEGG pathway mcg00984
Class: Metabolism > Xenobiotics biodegradation and metabolism
